Organism: Fragilariopsis cylindrus CCMP1102. Proteins placed by automatic annotation (unreviewed entries).

Sub-pathway: UDP-alpha-D-xylose from UDP-alpha-D-glucuronate
Step 1 of 1: UDP-glucuronate decarboxylase (EC 4.1.1.35). Genes: RMLB1_UXS1 (FRACYDRAFT_257303, A0A1E7EJ50), RMLB4 (FRACYDRAFT_196785, A0A1E7ERE2)
  UDP-alpha-D-glucuronate + H(+) = UDP-alpha-D-xylose + CO2 [RHEA:23916]

Pathway: UDP-alpha-D-xylose biosynthesis (nucleotide-sugar biosynthesis) in Fragilariopsis cylindrus CCMP1102.
